Pathway: Taurine and hypotaurine metabolism - Lichenicola cladoniae
KEGG pathway lck00430
Organism: Lichenicola cladoniae (Prokaryotes > Bacteria > Alphaproteobacteria > Lichenicola)
Projected from a reference pathway through KEGG orthologs, so not all of it need apply to this organism.
Class: Metabolism > Metabolism of other amino acids

Reactions:
  Acetyl phosphate <=> Acetate. ATP + Acetate <=> ADP + Acetyl phosphate (R00315, EC 2.7.2.1). Catalysed by acetate kinase: HN018_01720, HN018_25715.
  Taurine => 5-L-Glutamyl-taurine. (5-L-Glutamyl)-peptide + Taurine <=> Peptide + 5-L-Glutamyl-taurine (R01687, EC 2.3.2.2). Catalysed by gamma-glutamyltranspeptidase / glutathione hydrolase: HN018_03985, ggt (HN018_04670), HN018_14350, HN018_15030, HN018_22635.
